# Cell wall organisation > pectin > rhamnogalacturonan II > biosynthesis > 1,3-alpha-D-xylosyltransferase

Organism: Zea mays
Source: MapMan bin assignment (MapMan store resource 537)

Genes assigned to this bin (1):
- LOC100276040 (UDP-D-xylose:L-fucose alpha-13-D-xylosyltransferase MGP4)

Identifier: 21.3.3.1.1
Parent bin: Cell wall organisation > pectin > rhamnogalacturonan II > biosynthesis
